Quorum sensing - Curtobacterium aetherium
KEGG pathway cuf02024
Organism: Curtobacterium aetherium (Prokaryotes > Bacteria > Actinomycetota > Curtobacterium)
Genes are placed on KEGG's reference pathway by orthology. The organism may not use every step.
Only part of this genome's gene assignments is listed here.
Class: Cellular Processes > Cellular community - prokaryotes

Genes:
- ribA (KM842_02760): GTP cyclohydrolase II [K01497; EC 3.5.4.25]
- KM842_06210: long-chain fatty acid--CoA ligase [K01897; EC 6.2.1.3]
- KM842_06835: long-chain fatty acid--CoA ligase [K01897; EC 6.2.1.3]
- KM842_14790: branched-chain amino acid ABC transporter permease [K01998]
- KM842_15040: ABC transporter ATP-binding protein [K02052]
- secA (KM842_03285): preprotein translocase subunit SecA [K03070; EC 7.4.2.8]
- secE (KM842_02420): preprotein translocase subunit SecE [K03073]
- secG (KM842_04790): preprotein translocase subunit SecG [K03075]
- secY (KM842_14560): preprotein translocase subunit SecY [K03076]
- ffh (KM842_03660): signal recognition particle subunit SRP54 [K03106; EC 3.6.5.4]
- ftsY (KM842_03625): fused signal recognition particle receptor [K03110]
- yidC (KM842_05360): YidC/Oxa1 family membrane protein insertase [K03217]
- yidC (KM842_13375): YidC/Oxa1 family membrane protein insertase [K03217]
- KM842_08995: ABC transporter ATP-binding protein [K10823]
- ribD (KM842_02765): diaminohydroxyphosphoribosylaminopyrimidine deaminase / 5-amino-6-(5-phosphoribosylamino)uracil reductase [K11752; EC 3.5.4.26, 1.1.1.193]
